Organism: Allomeiothermus silvanus DSM 9946. Proteins placed by automatic annotation (unreviewed entries).

Sub-pathway: L-leucine from 3-methyl-2-oxobutanoate
Step 1 of 4: 2-isopropylmalate synthase (EC 2.3.3.13). Genes: leuA (Mesil_2141, D7BHS2)
  3-methyl-2-oxobutanoate + acetyl-CoA + H2O = (2S)-2-isopropylmalate + CoA + H(+) [RHEA:21524]
Step 2 of 4: 3-isopropylmalate dehydratase (EC 4.2.1.33). Genes: leuD (Mesil_0441, D7B9U7), leuC (Mesil_0442, D7B9U8), Mesil_1602 (D7BFD6), leuC (Mesil_1604, D7BFD8)
  (2R,3S)-3-isopropylmalate = (2S)-2-isopropylmalate [RHEA:32287]
Step 3 of 4: 3-isopropylmalate dehydrogenase (EC 1.1.1.85). Genes: leuB (Mesil_1601, D7BFD5)
  (2R,3S)-3-isopropylmalate + NAD(+) = 4-methyl-2-oxopentanoate + CO2 + NADH [RHEA:32271]
Step 4 of 4: branched-chain-amino-acid transaminase (EC 2.6.1.42). Genes: ilvE (Mesil_0041, D7BG68)
  L-valine + 2-oxoglutarate = 3-methyl-2-oxobutanoate + L-glutamate [RHEA:24813]
  L-leucine + 2-oxoglutarate = 4-methyl-2-oxopentanoate + L-glutamate [RHEA:18321]
  L-isoleucine + 2-oxoglutarate = (S)-3-methyl-2-oxopentanoate + L-glutamate [RHEA:24801]

Pathway: L-leucine biosynthesis (amino-acid biosynthesis) in Allomeiothermus silvanus DSM 9946.
